MapMan bin: Vesicle trafficking > endocytic trafficking > Retromer-mediated protein recycling > Retromer complex
Species: Lonicera japonica
Database: MapMan bin assignment (PLAZA 5.0)
Identifier: 22.4.2.1
Parent bin: Vesicle trafficking > endocytic trafficking > Retromer-mediated protein recycling
Child terms with annotated genes: Vesicle trafficking > endocytic trafficking > Retromer-mediated protein recycling > Retromer complex > component VPS35 (3); Vesicle trafficking > endocytic trafficking > Retromer-mediated protein recycling > Retromer complex > component VPS29 (3); Vesicle trafficking > endocytic trafficking > Retromer-mediated protein recycling > Retromer complex > component VPS26 (3)

Vesicle trafficking > endocytic trafficking > Retromer-mediated protein recycling > Retromer complex > component VPS35 (3):
Lj4A21G61 Lj4A222T55 Lj8A599T21

Vesicle trafficking > endocytic trafficking > Retromer-mediated protein recycling > Retromer complex > component VPS29 (3):
Lj4A501G12 Lj4A511G17 Lj5A113G71

Vesicle trafficking > endocytic trafficking > Retromer-mediated protein recycling > Retromer complex > component VPS26 (3):
- Lj1C1025T2
- Lj3A901G76
- Lj8A623T19
